CDP-diacylglycerol biosynthesis in Streptomyces reniochalinae

Class: Phospholipid metabolism. Proteins placed by automatic annotation (unreviewed entries).

Sub-pathway: CDP-diacylglycerol from sn-glycerol 3-phosphate
Step 3 of 3: phosphatidate cytidylyltransferase (EC 2.7.7.41). Genes: DQ392_13785 (A0A367ELB1)
  a 1,2-diacyl-sn-glycero-3-phosphate + CTP + H(+) = a CDP-1,2-diacyl-sn-glycerol + diphosphate [RHEA:16229]
